# Protein modification > glycosylation > N-linked glycosylation > dolichol-phosphate-linked oligosaccharide precursor assembly > alpha-1,2-mannosyltransferase (ALG9)

Organism: Manihot esculenta
Source: MapMan bin assignment (MapMan store resource 540)

Genes assigned to this bin (1):
- LOC110611957 (dol-P-Man:Man(6)GlcNAc(2)-PP-Dol alpha-1,2-mannosyltransferase)

Identifier: 18.1.1.4.8
Parent bin: Protein modification > glycosylation > N-linked glycosylation > dolichol-phosphate-linked oligosaccharide precursor assembly
